A KEGG organism pathway
Organism: Isorropodon fossajaponicum endosymbiont (Prokaryotes > Bacteria > other Gammaproteobacteria > unclassified Gammaproteobacteria)
The steps and any description are KEGG's general ones. This genome's genes are matched to them by orthology.

## Genes
- cysE (CVFO_0302): serine O-acetyltransferase [K00640; EC 2.3.1.30]

This pathway is Exopolysaccharide biosynthesis - Isorropodon fossajaponicum endosymbiont.
KEGG pathway ifo00543
Class: Metabolism > Glycan biosynthesis and metabolism

Extracellular polysaccharides or exopolysaccharides (EPS) are diverse macromolecules synthesized by microorganisms and secreted into the surrounding environment. Major parts of biofilms for bacterial communities are formed by exopolysaccharides, such as colonic acid, alginate, Psl polysaccharide, poly-N-acetyl-glucosamine and vibrio polysaccharide. Other examples of EPSs include amylovoran and stewartan in plant-pathogenic bacteria, as well as industrially used xanthan.
